A KEGG organism pathway
Organism: Bifidobacterium thermophilum (Prokaryotes > Bacteria > Actinomycetota > Bifidobacterium)
The steps and any description are KEGG's general ones. This genome's genes are matched to them by orthology.

Interactions and regulation (reference wiring, genes placed by orthology)
- Key: -> activation, -| inhibition, => induced expression, =| repressed expression, --- binding, -+- dissociation, ..> indirect effect, -/- lost interaction, ... state change.
- Orthophosphate is linked to the complex of D805_1488 [pstB] + D805_1489 [pstA] + D805_1490 [pstC] + D805_1491 [pstS] (relation type not given)
- Alkanesulfonate is linked to the complex of D805_0516 [ssuB] + D805_0515 [ssuC] + D805_0514 [ssuA] (relation type not given)
- Spermidine/Putrescine is linked to the complex of D805_1182 [potA] + D805_1181 [potB] + D805_1180 [potC] + D805_1179 [potD] (relation type not given)
- L-Cystine is linked to the complex of D805_0191 [tcyB] + D805_0192 [tcyA] (relation type not given)
- L-Glutamate is linked to the complex of D805_1119 [gluA] + D805_1116 [gluD] + D805_1117 [gluC] (relation type not given)
- Maltose/Maltodextrin is linked to D805_1824 [msmX] (relation type not given)
- Galactose oligosaccharide/Cyclomaltodextrin/Maltodextrin is linked to the complex of D805_1824 [msmX] + D805_1689 [ganQ] + D805_1688 [ganP] + D805_1687 [cycB] (relation type not given)
- Melibiose/Raffinose/Isomaltotriose is linked to the complex of D805_1824 [msmX] + D805_1801 [msmG] + D805_1802 [msmF] + D805_1803 [msmE] (relation type not given)
- Mannitol/D-Sorbitol is linked to D805_1824 [msmX] (relation type not given)
- Sucrose/Maltose/alpha,alpha-Trehalose is linked to D805_1824 [msmX] (relation type not given)
- Aldotetraouronic acid is linked to the complex of D805_1285 [lplC] + D805_1284 [lplB] + D805_1283 [lplA] (relation type not given)
- Oligopeptide is linked to the complex of D805_0688 [oppF] + D805_0687 [oppC] + D805_0686 [oppB] + D805_0788 [oppA] (relation type not given)
- Cellobiose is linked to D805_1824 [msmX] (relation type not given)
- alpha-1,5-L-Arabinobiose/alpha-1,5-L-Arabinotriose/alpha-1,5-L-Arabinotetraose is linked to D805_1824 [msmX] (relation type not given)
- Chitobiose is linked to D805_1824 [msmX] (relation type not given)
- D-Glucose/D-Mannose is linked to D805_1824 [msmX] (relation type not given)
- Biotin is linked to the complex of D805_1786 [bioM] + D805_1521 [bioY] (relation type not given)
- Biotin is linked to the complex of D805_0791 [ecfT] + D805_1521 [bioY] (relation type not given)

Genes
- D805_1488: phosphate transporter ATP-binding protein [K02036; EC 7.3.2.1]
- D805_1490: phosphate transport system permease protein [K02037]
- D805_1489: phosphate transport system permease protein [K02038]
- D805_1491: phosphate transport system substrate-binding protein [K02040]
- D805_0192: L-cystine transport system substrate-binding protein [K02424]
- D805_1521: biotin transport system substrate-specific component [K03523]
- D805_1268: cell division transport system permease protein [K09811]
- D805_1269: cell division transport system ATP-binding protein [K09812]
- D805_1117: glutamate transport system permease protein [K10006]
- D805_1116: glutamate transport system permease protein [K10007]
- D805_1119: glutamate ABC transporter ATP-binding protein [K10008; EC 7.4.2.1]
- D805_0191: L-cystine transport system permease protein [K10009]
- D805_1824: multiple sugar transport system ATP-binding protein [K10112; EC 7.5.2.-]
- D805_1803: raffinose/stachyose/melibiose transport system substrate-binding protein [K10117]
- D805_1802: raffinose/stachyose/melibiose transport system permease protein [K10118]
- D805_1801: raffinose/stachyose/melibiose transport system permease protein [K10119]
- D805_0688: oligopeptide transport system ATP-binding protein [K10823, K15583]
- D805_1179: spermidine/putrescine transport system substrate-binding protein [K11069]
- D805_1180: spermidine/putrescine transport system permease protein [K11070]
- D805_1181: spermidine/putrescine transport system permease protein [K11071]
- D805_1182: putative ATP-binding component of ABC transporter [K11072; EC 7.6.2.11]
- D805_0514: sulfonate transport system substrate-binding protein [K15553]
- D805_0515: sulfonate transport system permease protein [K15554]
- D805_0516: taurine-transporting AtPase [K15555; EC 7.6.2.14]
- D805_0788: Dipeptide-binding ABC transporter, periplasmic substrate-binding component [K15580]
- D805_0686: oligopeptide transport system permease protein [K15581]
- D805_0687: oligopeptide transport system permease protein [K15582]
- D805_1687: arabinogalactan oligomer / maltooligosaccharide transport system substrate-binding protein [K15770]
- D805_1688: arabinogalactan oligomer / maltooligosaccharide transport system permease protein [K15771]
- D805_1689: arabinogalactan oligomer / maltooligosaccharide transport system permease protein [K15772]
- D805_0336: ATP-binding cassette, subfamily C, bacterial CydCD [K16014]
- D805_1786: biotin transport system ATP-binding protein [K16784; EC 7.6.2.-]
- D805_0791: energy-coupling factor transport system permease protein [K16785]
- D805_1283: putative aldouronate transport system substrate-binding protein [K17318]
- D805_1284: putative aldouronate transport system permease protein [K17319]
- D805_1285: putative aldouronate transport system permease protein [K17320]

The pathway described above: ABC transporters - Bifidobacterium thermophilum
KEGG pathway btp02010
Class: Environmental Information Processing > Membrane transport

The ATP-binding cassette (ABC) transporters form one of the largest known protein families, and are widespread in bacteria, archaea, and eukaryotes. They couple ATP hydrolysis to active transport of a wide variety of substrates such as ions, sugars, lipids, sterols, peptides, proteins, and drugs. The structure of a prokaryotic ABC transporter usually consists of three components; typically two integral membrane proteins each having six transmembrane segments, two peripheral proteins that bind and hydrolyze ATP, and a periplasmic (or lipoprotein) substrate-binding protein. Many of the genes for the three components form operons as in fact observed in many bacterial and archaeal genomes. On the other hand, in a typical eukaryotic ABC transporter, the membrane spanning protein and the ATP-binding protein are fused, forming a multi-domain protein with the membrane-spanning domain (MSD) and the nucleotide-binding domain (NBD).
